A KEGG organism pathway
Organism: Pseudomonas maumuensis (Prokaryotes > Bacteria > other Gammaproteobacteria > Pseudomonas)
Genes are placed on KEGG's reference pathway by orthology. The organism may not use every step.

Reactions
- Palmitoyl-CoA => Hexadecanoic acid. Palmitoyl-CoA + H2O <=> CoA + Hexadecanoic acid (R01274, EC 3.1.2.2, 3.1.2.20, 3.1.2.-). Catalysed by acyl-CoA thioesterase I: KSS90_09305; acyl-CoA thioesterase II: tesB (KSS90_03305); acyl-CoA thioesterase: KSS90_25115.

This pathway is Biosynthesis of unsaturated fatty acids - Pseudomonas maumuensis.
KEGG pathway pmam01040
Class: Metabolism > Lipid metabolism
